Polypeptide chain elongation in Methylocapsa palsarum

Class: Protein biosynthesis. Proteins placed by automatic annotation (unreviewed entries).

Other members. Genes: efp (SAMN05444581_102358, A0A1I3X3V3), efp (SAMN05444581_107184, A0A1I3ZA30)
